Tyrosine metabolism in Sulfobacillus thermosulfidooxidans DSM 9293
Subsystem of EMBL GEMs Sulfobacillus thermosulfidooxidans DSM 9293, a genome-scale metabolic model of Sulfobacillus thermosulfidooxidans DSM 9293. It holds 3 reactions and 1 gene.
The model file names no subsystems; reactions are grouped by the subsystem or pathway that their identifiers have in BiGG, VMH, KEGG or MetaCyc, so a group may be only a fragment of its pathway.

- H2O + NAD+ + 2-Hydroxy-5-carboxymethylmuconate-Semialdehyde → 2 H+ + NADH + 5-Carboxymethyl-2-hydroxymuconate in the cytosol. 4 carboxy 2 hydroxymuconate 6 semialdehyde dehydrogenase (EC 1.2.1.60), no gene assigned.
- 5-Carboxymethyl-2-hydroxymuconate → 5-Carboxy-2-oxohept-3-enedioate in the cytosol. 5 carboxymethyl 2 hydroxymuconate delta isomerase (EC 5.3.3.10), no gene assigned.
- 2-Hydroxyhepta-2-4-dienedioate ⇌ 2-Oxohept-3-ene-1,7-dioate in the cytosol. 2-hydroxyhepta-2,4-diene-1,7-dioate isomerase, encoded by WP_020373249.1.